Pathway: Butanoate metabolism - Peptoclostridium acidaminophilum
KEGG pathway eac00650
Organism: Peptoclostridium acidaminophilum (Prokaryotes > Bacteria > Clostridia > Peptoclostridium)
The steps and any description are KEGG's general ones. This genome's genes are matched to them by orthology.
Class: Metabolism > Carbohydrate metabolism

Reactions:
* 4-Aminobutanoate <=> Succinate semialdehyde. 4-Aminobutanoate + 2-Oxoglutarate <=> Succinate semialdehyde + L-Glutamate (R01648, EC 2.6.1.19). Catalysed by 4-aminobutyrate aminotransferase: gabT (EAL2_c19220).
* Pyruvate => Acetyl-CoA. Acetyl-CoA + Formate <=> CoA + Pyruvate (R00212, EC 2.3.1.54). Catalysed by formate C-acetyltransferase: pfl (EAL2_808p03800).
* Pyruvate => (S)-2-Acetolactate. (S)-2-Acetolactate + CO2 <=> 2 Pyruvate (R00226, EC 2.2.1.6). Catalysed by acetolactate synthase I/II/III large subunit: ilvB (EAL2_808p00600), ilvB1 (EAL2_c00860), ilvB2 (EAL2_c09340); acetolactate synthase I/III small subunit: ilvH (EAL2_808p00610).
* Pyruvate => Acetyl-CoA. 2 Reduced ferredoxin + Acetyl-CoA + CO2 + 2 H+ <=> 2 Oxidized ferredoxin + Pyruvate + CoA (R01196, EC 1.2.7.1, 1.2.7.11). Catalysed by pyruvate ferredoxin oxidoreductase alpha subunit: porA (EAL2_808p03840); pyruvate ferredoxin oxidoreductase beta subunit: porB (EAL2_808p03850); pyruvate ferredoxin oxidoreductase delta subunit: EAL2_808p03830; pyruvate ferredoxin oxidoreductase gamma subunit: porC (EAL2_808p03820); 2-oxoglutarate/2-oxoacid ferredoxin oxidoreductase subunit alpha: korA (EAL2_808p04510), vorB (EAL2_808p05020), vorB (EAL2_c18390); 2-oxoglutarate/2-oxoacid ferredoxin oxidoreductase subunit beta: korB (EAL2_808p04530), EAL2_808p04560, vorA2 (EAL2_808p05010), vorA2 (EAL2_c18380); pyruvate-ferredoxin/flavodoxin oxidoreductase: nifJ (EAL2_c01020).
* Butanal => Butanoyl-CoA. Butanal + CoA + NAD+ <=> Butanoyl-CoA + NADH + H+ (R01172, EC 1.2.1.10). Catalysed by acetaldehyde dehydrogenase / alcohol dehydrogenase: adhE (EAL2_c09080).
* Butanoyl-CoA <=> Butanoylphosphate. Butanoyl-CoA + Orthophosphate <=> CoA + Butanoylphosphate (R01174, EC 2.3.1.19). Catalysed by phosphate butyryltransferase: ptb (EAL2_c18430).
* Butanoic acid <=> Butanoylphosphate. ATP + Butanoic acid <=> ADP + Butanoylphosphate (R01688, EC 2.7.2.7). Catalysed by butyrate kinase: buk (EAL2_808p04970), buk1 (EAL2_c07710), buk2 (EAL2_c18420), buk3 (EAL2_c18440).
* Glutaconyl-1-CoA => Crotonoyl-CoA. Glutaconyl-1-CoA <=> Crotonoyl-CoA + CO2 (R03028, EC 1.3.8.6, 7.2.4.5). Catalysed by carboxybiotin decarboxylase: gcdB (EAL2_808p06910); glutaconyl-CoA/methylmalonyl-CoA decarboxylase subunit gamma: EAL2_808p06920; glutaconyl-CoA/methylmalonyl-CoA decarboxylase subunit delta: EAL2_808p06930.

Compounds on the reference map, across all species:
Pyruvate; Acetyl-CoA; L-Glutamate; 2-Oxoglutarate; Succinate; Succinyl-CoA; Fumarate; Methanol; Butanoyl-CoA; Acetoacetate; Acetone; Succinate semialdehyde; Butanoic acid; Acetoacetyl-CoA; 4-Aminobutanoate; (S)-3-Hydroxy-3-methylglutaryl-CoA; (R)-Malate; Diacetyl; (R)-Acetoin; Crotonoyl-CoA; 4-Hydroxybutanoic acid; (R)-3-Hydroxybutanoate; (S)-3-Hydroxybutanoyl-CoA; Maleic acid; Butanal; (S)-Acetoin; Propan-2-ol; Vinylacetyl-CoA; Glutaconyl-1-CoA; Butanoylphosphate; 2-Hydroxyglutarate; (R,R)-Butane-2,3-diol; (S,S)-Butane-2,3-diol; 2-Hydroxyglutaryl-CoA; (R)-3-Hydroxybutanoyl-CoA; (R)-3-((R)-3-Hydroxybutanoyloxy)butanoate; (S)-2-Acetolactate; 1-Butanol; Poly-beta-hydroxybutyrate; 3-Butynoate; 3-Butyn-1-al; 3-Butyn-1-ol; 4-Hydroxybutyryl-CoA; Methyl acetate; meso-2,3-Butanediol; Propane; Butane

Related pathways:
* Glycolysis / Gluconeogenesis; Citrate cycle (TCA cycle); Alanine, aspartate and glutamate metabolism; Arginine and proline metabolism; Pyruvate metabolism; Vitamin B6 metabolism
